A KEGG organism pathway
Organism: Thalassospira indica (Prokaryotes > Bacteria > Alphaproteobacteria > Thalassospira)
Genes are placed on KEGG's reference pathway by orthology. The organism may not use every step.
Only part of this genome's gene assignments is listed here.

[Reaction sequence 1]
1. L-Serine => O-Acetyl-L-serine. L-Serine + Acetyl-CoA <=> O-Acetyl-L-serine + CoA (R00586, EC 2.3.1.30). Catalysed by serine O-acetyltransferase: cysE (DY252_14780).
2. O-Acetyl-L-serine + Hydrogen sulfide => L-Cysteine. O-Acetyl-L-serine + Hydrogen sulfide <=> L-Cysteine + Acetate (R00897, EC 2.5.1.47). Catalysed by cysteine synthase: cysK (DY252_01220), DY252_11240.

[Reaction sequence 2]
1. Sulfate <=> Adenylyl sulfate. ATP + Sulfate <=> Diphosphate + Adenylyl sulfate (R00529, EC 2.7.7.4). Catalysed by bifunctional enzyme CysN/CysC: cysN (DY252_15820); sulfate adenylyltransferase subunit 2: cysD (DY252_15815).
2. Adenylyl sulfate => 3'-Phosphoadenylyl sulfate. ATP + Adenylyl sulfate <=> ADP + 3'-Phosphoadenylyl sulfate (R00509, EC 2.7.1.25). Catalysed by bifunctional enzyme CysN/CysC: cysN.
3. 3'-Phosphoadenylyl sulfate => Sulfite. Thioredoxin + 3'-Phosphoadenylyl sulfate <=> Thioredoxin disulfide + Sulfite + Adenosine 3',5'-bisphosphate (R02021, EC 1.8.4.8). Catalysed by phosphoadenosine phosphosulfate reductase: DY252_18015.
4. Sulfite <=> Hydrogen sulfide. Hydrogen sulfide + 3 NADP+ + 3 H2O <=> Sulfite + 3 NADPH + 3 H+ (R00858, EC 1.8.1.2). Catalysed by sulfite reductase (NADPH) hemoprotein beta-component: DY252_15135.

[Reaction sequence 3 (genes listed for only part of it)]
1. S,S-Dimethyl-beta-propiothetin => 3-(Methylthio)propanoate. Reaction R10333.
2. 3-(Methylthio)propanoate => 3-(Methylthio)propanoyl-CoA. Reaction R10820.
3. 3-(Methylthio)propanoyl-CoA => 3-(Methylthio)acryloyl-CoA. 3-(Methylthio)propanoyl-CoA + Acceptor <=> 3-(Methylthio)acryloyl-CoA + Reduced acceptor (R11130, EC 1.3.99.41). Catalysed by 3-(methylsulfanyl)propanoyl-CoA dehydrogenase: DY252_02255, DY252_15175.
4. 3-(Methylthio)acryloyl-CoA => Methanethiol + Acetaldehyde. 3-(Methylthio)acryloyl-CoA + 2 H2O <=> Acetaldehyde + Methanethiol + CoA + CO2 (R10936, EC 4.2.1.155). Catalysed by (methylthio)acryloyl-CoA hydratase: DY252_19175.

[Further reactions]
* Thiosulfate => Sulfate. Thiosulfate + 5 H2O + 8 Ferricytochrome c <=> 2 Sulfate + 8 Ferrocytochrome c + 10 H+ (R10151). Catalysed by L-cysteine S-thiosulfotransferase: soxA (DY252_12655); L-cysteine S-thiosulfotransferase: soxX (DY252_12670); S-sulfosulfanyl-L-cysteine sulfohydrolase: soxB (DY252_12650); sulfane dehydrogenase subunit SoxC: soxC (DY252_12645); sulfur-oxidizing protein SoxY: soxY (DY252_12665); sulfur-oxidizing protein SoxZ: soxZ (DY252_12660); S-disulfanyl-L-cysteine oxidoreductase SoxD: DY252_12640.
* Hydrogen sulfide => Sulfur. Hydrogen sulfide + 2 Ferricytochrome c <=> Sulfur + 2 Ferrocytochrome c + 2 H+ (R09499, EC 1.8.2.3). Catalysed by sulfide dehydrogenase [flavocytochrome c] flavoprotein chain: DY252_12630.
* 3'-Phosphoadenylyl sulfate => Adenylyl sulfate. 3'-Phosphoadenylyl sulfate + H2O <=> Adenylyl sulfate + Orthophosphate (R00508, EC 3.1.3.7). Catalysed by 3'(2'), 5'-bisphosphate nucleotidase: cysQ (DY252_09260).
* O-Succinyl-L-homoserine + Hydrogen sulfide => Succinate + L-Homocysteine. O-Succinyl-L-homoserine + Hydrogen sulfide <=> L-Homocysteine + Succinate (R01288, EC 2.5.1.48, 2.5.1.-). Catalysed by cystathionine gamma-synthase: DY252_11035; O-succinylhomoserine sulfhydrylase: metZ (DY252_21520).
* Hydrogen sulfide => Polysulfide. n Hydrogen sulfide + n Quinone <=> Polysulfide + n Hydroquinone (R10152, EC 1.8.5.4). Catalysed by sulfide:quinone oxidoreductase: DY252_09950.
* Thiosulfate => Sulfite. Thiosulfate + Cyanide ion <=> Sulfite + Thiocyanate (R01931, EC 2.8.1.1). Catalysed by thiosulfate/3-mercaptopyruvate sulfurtransferase: DY252_08140, DY252_11180.
* L-Methionine => S-Methyl-L-methionine. S-Adenosyl-L-methionine + L-Methionine <=> S-Adenosyl-L-homocysteine + S-Methyl-L-methionine (R00649, EC 2.1.1.12). Catalysed by methionine S-methyltransferase: DY252_00705.
* L-Homoserine => O-Succinyl-L-homoserine. Succinyl-CoA + L-Homoserine <=> CoA + O-Succinyl-L-homoserine (R01777, EC 2.3.1.46). Catalysed by homoserine O-acetyltransferase/O-succinyltransferase: DY252_04025.
* Alkanesulfonate => Sulfite. Alkanesulfonate + Reduced FMN + Oxygen <=> Aldehyde + FMN + Sulfite + H2O (R07210, EC 1.14.14.5). Catalysed by FMN reductase: DY252_07605; alkanesulfonate monooxygenase: ssuD (DY252_07595).
* Methanesulfonic acid => Sulfite. Methanesulfonic acid + Reduced FMN + Oxygen <=> FMN + Sulfite + H2O + Formaldehyde (R10206, EC 1.14.14.34, 1.14.14.5). Catalysed by FMN reductase: DY252_07605; alkanesulfonate monooxygenase: ssuD.

[Other genes on the map]
* cysA (DY252_07555): sulfate ABC transporter ATP-binding protein [K02045; EC 7.3.2.3]
* cysT (DY252_07545): sulfate/thiosulfate transport system permease protein [K02046]
* cysW (DY252_07550): sulfate/thiosulfate transport system permease protein [K02047]
* DY252_07600: sulfonate ABC transporter substrate-binding protein [K15553]
* ssuC (DY252_07590): sulfonate transport system permease protein [K15554]
* DY252_07585: ATP-binding cassette domain-containing protein [K15555; EC 7.6.2.14]

This pathway is Sulfur metabolism - Thalassospira indica.
KEGG pathway tii00920
Class: Metabolism > Energy metabolism

[Modules complete in this genome]
* Cysteine biosynthesis, serine => cysteine (M00021)
* Sulfur oxidation, SOX system, thiosulfate => sulfate (M00595)
